Organism: Bifidobacterium commune. Proteins placed by automatic annotation (unreviewed entries).

Sub-pathway: L-threonine from L-aspartate
Step 1 of 5: aspartate kinase (EC 2.7.2.4). Genes: GA0061077_0034 (A0A1C4GZ77), GA0061077_0035 (A0A1C4GZ84)
  L-aspartate + ATP = 4-phospho-L-aspartate + ADP [RHEA:23776]
Step 2 of 5: aspartate-semialdehyde dehydrogenase (EC 1.2.1.11). Genes: asd (GA0061077_0036, A0A1C4GZ91)
  L-aspartate 4-semialdehyde + phosphate + NADP(+) = 4-phospho-L-aspartate + NADPH + H(+) [RHEA:24284]
Step 3 of 5: homoserine dehydrogenase (EC 1.1.1.3). Genes: GA0061077_0946 (A0A1C4H583)
  L-homoserine + NAD(+) = L-aspartate 4-semialdehyde + NADH + H(+) [RHEA:15757]
  L-homoserine + NADP(+) = L-aspartate 4-semialdehyde + NADPH + H(+) [RHEA:15761]
Step 4 of 5: homoserine kinase (EC 2.7.1.39). Genes: thrB (GA0061077_0945, A0A1C4H4X4)
  L-homoserine + ATP = O-phospho-L-homoserine + ADP + H(+) [RHEA:13985]

Pathway: L-threonine biosynthesis (amino-acid biosynthesis) in Bifidobacterium commune.
